EMBL GEMs Gilvimarinus polysaccharolyticus YN3, a genome-scale metabolic model of Gilvimarinus polysaccharolyticus YN3: subsystems with one or two reactions
The model file names no subsystems; reactions are grouped by the subsystem or pathway that their identifiers have in BiGG, VMH, KEGG or MetaCyc, so a group may be only a fragment of its pathway.

Benzoate degradation
- CoA + 3-Oxoadipyl-CoA → Acetyl-CoA + Succinyl-CoA in the cytosol. 3-oxoadipyl-CoA thiolase (EC 2.3.1.174), encoded by WP_049722647.1.

Urea cycle and metabolism of amino groups
- 4-Aminobutanal + H2O + NADP+ → 4-Aminobutanoate + 2 H+ + NADPH in the cytosol. 4-Aminobutyraldehyde:NAD+ oxidoreductase (EC 1.2.1.3), encoded by WP_049723104.1.

Fatty Acid Degradation
- H+ + Trans-Hex-2-enoyl-CoA + NADH → Hexanoyl-CoA (n-C6:0CoA) + NAD+ in the cytosol. Acyl-CoA dehydrogenase (hexanoyl-CoA) (EC 1.3.1.44), encoded by WP_049722905.1.

Vitamins and Cofactor Biosynthesis
- CoA + H2O → 2 H+ + Pantetheine 4'-phosphate + Adenosine 3',5'-bisphosphate in the cytosol. Acyl Carrier Protein Synthase (EC 3.6.1.-), encoded by WP_049722156.1.
- D-4'-Phosphopantothenate + CTP + L-Cysteine → N-((R)-4-Phosphopantothenoyl)-L-cysteine + CDP + H+ + Phosphate in the cytosol. Phosphopantothenate-cysteine ligase (EC 6.3.2.5), encoded by WP_049723253.1.

Nucleotides
- DAMP + DATP ⇌ 2 DADP in the cytosol. Adenylate kinase (d form), no gene assigned.
- ATP + H+ + Sulfate → Adenosine 5'-phosphosulfate + Diphosphate in the cytosol. Sulfate adenylyltransferase (EC 2.7.7.4), encoded by WP_049721776.1 and WP_049721777.1.

Transport of unknown mechanism
- Acetamide [extracellular space] ⇌ Acetamide [cytosol]. Acetamide transport, extracellular, no gene assigned.

Coenzymes and prosthetic groups
- 5-amino-1-(5-phospho-D-ribosyl)imidazole + H2O → 4-Amino-5-hydroxymethyl-2-methylpyrimidine + Glycolaldehyde + 0.5 O2 + Phosphate in the cytosol. 4 amino 5 hydroxymethyl 2 methylpyrimidine synthetase, encoded by WP_049723912.1.

IMP Biosynthesis
- 5-amino-1-(5-phospho-D-ribosyl)imidazole + CO2 ⇌ 5-amino-1-(5-phospho-D-ribosyl)imidazole-4-carboxylate + H+ in the cytosol. Phosphoribosylaminoimidazole carboxylase (EC 4.1.1.21), encoded by WP_049723006.1.

TCA cycle
- NAD+ + Dihydrolipoamide → H+ + NADH + Lipoamide in the cytosol. Pyruvate dehydrogenase (dihydrolipoamide dehydrogenase) reversible (EC 1.8.1.4), encoded by WP_049722107.1 or WP_049722357.1.
- 2-Oxoglutarate + H+ + Lipoamide ⇌ CO2 + S Succinyldihydrolipoamide in the cytosol. Oxoglutarate dehydrogenase (lipoamide) (EC 1.2.4.2), encoded by WP_049722109.1.

Glycerolipid metabolism
- D-Glyceraldehyde + H+ + NADPH → Glycerol + NADP+ in the cytosol. Alcohol dehydrogenase  glycerol  NADP (EC 1.1.1.72), encoded by WP_049721261.1.
- D-Glyceraldehyde + H2O + NAD+ → (R)-Glycerate + 2 H+ + NADH in the cytosol. D-Glyceraldehyde dehydrogenase (EC 1.2.1.3), encoded by WP_049723104.1.

Redox Metabolism
- Formaldehyde + H2O + NAD+ → Formate + 2 H+ + NADH in the cytosol. Aldehyde dehydrogenase  formaldehyde  NAD (EC 1.2.1.46), encoded by WP_049720975.1 or WP_049722901.1.

Purine metabolism
- Allantoin [extracellular space] + H+ [extracellular space] ⇌ Allantoin [cytosol] + H+ [cytosol]. Allantoin transport in via proton symport, no gene assigned.
- ATP + Deoxyguanosine → ADP + DGMP + H+ in the cytosol. Deoxyguanosine kinase (EC 2.7.1.113, 2.7.1.145, 2.7.1.74), encoded by WP_049723994.1.

Other Amino Acid Metabolism
- H2O + Acetamide → Acetate + Ammonium in the cytosol. Amidase (EC 3.5.1.4), encoded by WP_049721371.1.

Starch metabolism
- 199 H2O + Amylose (n=300 repeat units, alpha-1,4-glc) → 100 D-Glucose + 100 Maltose in the extracellular space. Amylose hydrolysis by alpha-1,4-amylase, encoded by WP_049722858.1.

Phenylalanine, tyrosine and tryptophan biosynthesis
- Chorismate + Ammonium → Anthranilate + H+ + H2O + Pyruvate in the cytosol. Anthranilate synthase 2 (EC 4.1.3.27), encoded by WP_049722074.1 and WP_049722075.1.

Starch and sucrose metabolism
- H2O + Cellobiose → 2 D-Glucose in the cytosol. Beta-glucosidase (EC 3.2.1.74), encoded by WP_084005336.1.
- H2O + Maltose → 2 D-Glucose in the cytosol. Alpha glucosidase (EC 3.2.1.20), encoded by WP_049722860.1.

Cellulose Metabolism
- Phosphate + Cellobiose ⇌ D-Glucose 1-phosphate + D-Glucose in the cytosol. Cellobiose phosphorylase (EC 2.4.1.20), encoded by WP_049721340.1.

Pyrimidine metabolism
- CTP + H+ + H2O → Ammonium + UTP in the cytosol. DCTP deaminase (EC 3.5.4.13), encoded by WP_049721416.1.

Riboflavin metabolism
- GTP + 3 H2O → Formate + 2 H+ + Diphosphate + 2 5 Diamino 6 hydroxy 4 5 phosphoribosylamino pyrimidine in the cytosol. GTP cyclohydrolase II, encoded by WP_049721053.1 or WP_084004977.1.
- H+ + H2O + 2 5 Diamino 6 hydroxy 4 5 phosphoribosylamino pyrimidine → 5-Amino-6-(5'-phosphoribosylamino)uracil + Ammonium in the cytosol. Diaminohydroxyphosphoribosylaminopyrimidine deaminase, encoded by WP_049722495.1.

Nucleotides and nucleic acids
- ATP + Deoxyinosine → ADP + DIMP in the cytosol. Deoxyinosine kinase, encoded by WP_049723994.1.

Central Metabolism
- FAD + Glycerol 3-phosphate → Dihydroxyacetone phosphate + FADH2 in the cytosol. Glycerol-3-phosphate dehydrogenase (FAD) (EC 1.1.99.5), encoded by WP_049722695.1 or WP_049723662.1.
- Myo-Inositol + NAD+ → H+ + NADH + 2-Inosose in the cytosol. Inositol 2-dehydrogenase (EC 1.1.1.18), encoded by WP_049721419.1 or WP_049722482.1.

Putative Transporters
- D-Galactarate [extracellular space] + H+ [extracellular space] ⇌ D-Galactarate [cytosol] + H+ [cytosol]. D-galactarte transport via proton symport, reversible, no gene assigned.

Galactose metabolism
- H2O + Tryptophanyl-beta-D-glucuronide → D-Glucuronate + H+ + L-Tryptophan in the cytosol. Beta-glucuronidase (tryptophanyl), encoded by WP_084005354.1.
- L-Tryptophan + UDP-D-glucuronate ⇌ UDP + Tryptophanyl-beta-D-glucuronide in the cytosol. Glucuronosyltransferase (tryptophanyl), no gene assigned.

Glucan Metabolism
- 3 H2O + Beta-1,3/1,4-glucan (Barley, n=4, Glc beta1->3,4 Glc) → 4 D-Glucose in the cytosol. Glucan hydrolysis by beta-1,4- and beta-1,3 glucosidase, encoded by WP_049724061.1 or WP_084005336.1.
- 5 H2O + Beta-1,3/1,4-glucan (Barley, n=6, Glc beta1->3,4 Glc) → 6 D-Glucose in the cytosol. Glucan hydrolysis by beta-1,4- and beta-1,3 glucosidase, encoded by WP_049724061.1 or WP_084005336.1.

Glycogen Metabolism
- 1124 H2O + Glycogen (n=1500 repeat units) (glc alpha 1,4/6 glc) → 750 D-Glucose + 375 Maltose in the extracellular space. Glycogen hydrolysis by samylases, encoded by WP_049722858.1.

Calvin cycle/Pentose phosphate pathway
- (R)-S-Lactoylglutathione ⇌ Reduced glutathione + Methylglyoxal in the cytosol. Glyoxalase I; Ni-dependent (EC 4.4.1.5), no gene assigned.

Glutathione metabolism
- 2 Reduced glutathione + Hydrogen peroxide → Oxidized glutathione + 2 H2O in the cytosol. Glutathione peridoxase (EC 1.11.1.9), encoded by WP_049722779.1.

Butanoate metabolism
- CO2 + H2O ⇌ H+ + Bicarbonate in the cytosol. HCO3 equilibration reaction (EC 4.2.1.1), encoded by WP_049721391.1 (can also be spontaneous).

Terpenoid backbone biosynthesis
- Hydroxymethylglutaryl CoA → Acetoacetate + Acetyl-CoA in the cytosol. Hydroxymethylglutaryl-CoA lyase (EC 4.1.3.4), encoded by WP_049722712.1.

Energy Metabolism
- 2 H2 + NADP+ + Ferredoxin (oxidized form 4:2) ⇌ 3 H+ + NADPH + Ferredoxin (reduced form 4:2) in the cytosol. Ferredoxin NADPH linked hydrogenase, no gene assigned.

Amino acids and related molecules
- H2O + 4-Imidazolone-5-propanoate → N-Formimidoyl-L-glutamate in the cytosol. Imidazolonepropionase (EC 3.5.2, 3.5.2.7), no gene assigned.

Channel-type facilitator
- Potassium [cytosol] + H+ [extracellular space] → H+ [cytosol] + Potassium [extracellular space]. Potassium transport out via proton antiport, encoded by WP_049721352.1 or WP_049721353.1 or WP_049721355.1 or WP_049721356.1 or WP_049721357.1.

Laminarine Metabolism
- H2O + Laminaribiose → 2 D-Glucose in the cytosol. Laminaribiase, encoded by WP_084005336.1.
- 14 H2O + Laminarin (n=30 repeat units, beta -1,3 glc) → 15 Laminaribiose in the extracellular space. Laminarinase (extracellular), encoded by WP_049724061.1.

Nucleotide Metabolism
- H+ + H2O + 5-Methylcytosine ⇌ Ammonium + Thymine in the cytosol. 5-Methylcytosine aminohydrolase (EC 3.5.4.1), encoded by WP_084005475.1.

Polyprenyl Metabolism
- 2-C-methyl-D-erythritol 2,4-cyclodiphosphate + H+ → 1-hydroxy-2-methyl-2-(E)-butenyl 4-diphosphate + H2O in the cytosol. 2C-methyl-D-erythritol 2,4 cyclodiphosphate dehydratase, encoded by WP_049721861.1.

Other
- H+ + Ammonia ⇌ Ammonium in the cytosol. Ammomnium proton dissociation, spontaneous (no gene).

Biomass and maintenance functions
- ATP + H2O → ADP + H+ + Phosphate in the cytosol. Nucleoside-triphosphatase (ATP) (EC 3.6.4.9), encoded by WP_049722496.1 or WP_049723882.1 or WP_049723968.1.
- ATP + H2O → ADP + H+ + Phosphate in the cytosol. ATP maintenance requirement (EC 3.6.1.15, 3.6.1.3, 3.6.1.5), spontaneous (no gene).

Nitrite metabolism
- Nitrate + Reduced thioredoxin → H2O + Nitrite + Oxidized thioredoxin in the cytosol. NTRARz, encoded by WP_049721519.1.

Arabinogalactan biosynthesis
- DTDP-L-rhamnose + Undecaprenyl diphospho N-acetyl-glucosamine → DTDP + H+ + Rhamanosyl-N-acetylglucosamyl-undecaprenyl diphosphate in the cytosol. Rhamnosyltransferase (LPS O16 antigen biosynthesis), encoded by WP_049723724.1.

Aromatic Acid Breakdown
- Phenylacetic acid [extracellular space] ⇌ Phenylacetic acid [periplasm]. Phenylacetic acid transport via outer membrane porin, encoded by WP_049722652.1 or WP_049723321.1.

Gluconeogenesis
- H+ + Pyruvate + Lipoamide → CO2 + S-Acetyldihydrolipoamide in the cytosol. Pyruvate dehydrogenase (lipoamide) (EC 1.2.4.1), encoded by WP_049721890.1.
- CoA + S-Acetyldihydrolipoamide ⇌ Acetyl-CoA + Dihydrolipoamide in the cytosol. Pyruvate dehydrogenase (dihydrolipoamide) reversible (EC 2.3.1.12), no gene assigned.

Fatty Acid Metabolism
- H2O + Phosphatidyl 1D myo inositol → 1,2-Diacyl-sn-glycerol (dihexadecanoyl, n-C16:0) + H+ + 1D-myo-Inositol 1-phosphate in the cytosol. PLCD, no gene assigned.

Respiration
- ATP + Diphosphate → ADP + Inorganic triphosphate in the cytosol. Polyphosphate kinase, encoded by WP_049723229.1.

Alternate Carbon source
- H2O + Raffinose → D-Fructose + Melibiose in the periplasm. Raffinose hydrolase (EC 3.2.1.26), no gene assigned.

Pentose and glucuronate interconversions
- ATP + D-Ribulose → ADP + H+ + D-Ribulose 5-phosphate in the cytosol. RBK Dr (EC 2.7.1.16, 2.7.1.47), no gene assigned.

Secondary transporters
- H+ [extracellular space] + D-Sorbitol [extracellular space] → H+ [cytosol] + D-Sorbitol [cytosol]. D sorbitol transport in via proton symport, encoded by WP_049721341.1.

Glycine, serine and threonine metabolism
- L-Serine → H+ + Pyruvate + Ammonia in the cytosol. SER AL (EC 4.3.1.19), encoded by WP_049723950.1.

Oxidoreduction of electron transfer metabolites
- H+ + NADPH + Succinyl-CoA ⇌ CoA + NADP+ + Succinic semialdehyde in the cytosol. Succinyl-coA reductase (NADPH) (EC 1.2.1.76), encoded by WP_049721557.1.

SUCC transport
- ATP [cytosol] + H2O [cytosol] + Succinate [extracellular space] → ADP [cytosol] + H+ [cytosol] + Phosphate [cytosol] + Succinate [cytosol]. Succinate transport via ABC system, encoded by WP_084005529.1.

SUC transport
- ATP [cytosol] + H2O [cytosol] + Sucrose [extracellular space] → ADP [cytosol] + H+ [cytosol] + Phosphate [cytosol] + Sucrose [cytosol]. Sucrose transport in via ABC transport, no gene assigned.

Phosphate and sulfur
- 4 H+ + 3 NADPH + Sulfite → 3 H2O + Hydrogen sulfide + 3 NADP+ in the cytosol. Sulfite reductase  NADPH2 (EC 1.8.1.2), encoded by WP_049723784.1.

Cofactor and Prosthetic Group Metabolism
- Hydrogen peroxide + Reduced thioredoxin → 2 H2O + Oxidized thioredoxin in the cytosol. Hydrogen peroxide reductase (thioredoxin) (EC 1.11.1.16), encoded by (WP_049721593.1 and WP_049721763.1) or (WP_049721593.1 and WP_049722802.1).

Aminosugar metabolism
- H2O + UDP-N-acetyl-D-glucosamine → N-Acetyl-D-mannosamine + H+ + UDP in the cytosol. UDP-N-acetyl-D-glucosamine 2-epimerase (Hydrolysis) (EC 5.1.3.7), encoded by WP_049723598.1.

UREA CYCLE
- 2 H+ + H2O + Urea → CO2 + 2 Ammonium in the cytosol. Urease (EC 3.5.1.5), encoded by WP_049721274.1 and WP_049721275.1 and WP_049721276.1.